EMBL GEMs Streptomyces davawensis JCM 4913: Putative Transporters
Organism: Streptomyces davawensis JCM 4913
3 reactions and 2 genes.
The model file names no subsystems; reactions are grouped by the subsystem or pathway that their identifiers have in BiGG, VMH, KEGG or MetaCyc, so a group may be only a fragment of its pathway.

1. D-glucarate transport via proton symport, reversible
   D-Glucarate [extracellular space] + H+ [extracellular space] <=> D-Glucarate [cytosol] + H+ [cytosol]
   Genes: WP_015659115.1

2. 3-hydroxycinnamic acid transport via proton symport, reversible
   3-hydroxycinnamic acid [extracellular space] + H+ [extracellular space] <=> 3-hydroxycinnamic acid [cytosol] + H+ [cytosol]
   Genes: WP_015660579.1

3. 3-(3-hydroxyphenyl)propionate transport via proton symport, reversible
   3-(3-hydroxy-phenyl)propionate [extracellular space] + H+ [extracellular space] <=> 3-(3-hydroxy-phenyl)propionate [cytosol] + H+ [cytosol]
   Genes: WP_015660579.1